MapMan bin: Cell cycle organisation > cytokinesis > endoplasmic reticulum (ER) reorganisation > regulatory E3 ubiquitin protein ligase (LUNAPARK)
Species: Oryza sativa Kitaake
Database: MapMan bin assignment (PLAZA 5.0)
Identifier: 13.4.5.3
Parent bin: Cell cycle organisation > cytokinesis > endoplasmic reticulum (ER) reorganisation

Genes assigned to this bin (4):
- OsKitaake02g256700
- OsKitaake02g395600
- OsKitaake02g395700
- OsKitaake04g305400
